# Glyoxylate and dicarboxylate metabolism - Exiguobacterium aurantiacum
KEGG pathway eaur00630
Organism: Exiguobacterium aurantiacum (Prokaryotes > Bacteria > Bacilli > Exiguobacterium)
The steps and any description are KEGG's general ones. This genome's genes are matched to them by orthology.
Class: Metabolism > Carbohydrate metabolism

## Glyoxylate cycle (module M00012, complete in this genome)
(1) Acetyl-CoA + Oxaloacetate <=> Citrate. Citrate + CoA <=> Acetyl-CoA + H2O + Oxaloacetate (R00351, EC 2.3.3.5). Catalysed by 2-methylcitrate synthase: citZ (NMQ00_05830).
(2) Citrate <=> cis-Aconitate. Citrate <=> cis-Aconitate + H2O (R01325, EC 4.2.1.3). Catalysed by aconitate hydratase A / 2-methylisocitrate dehydratase: acnA (NMQ00_07215).
(3) cis-Aconitate <=> Isocitrate. Isocitrate <=> cis-Aconitate + H2O (R01900, EC 4.2.1.3). Catalysed by aconitate hydratase A / 2-methylisocitrate dehydratase: acnA.
(4) Isocitrate => Glyoxylate. Isocitrate <=> Succinate + Glyoxylate (R00479, EC 4.1.3.1). Catalysed by isocitrate/methylisocitrate lyase: aceA (NMQ00_14930).
(5) Acetyl-CoA + Glyoxylate <=> (S)-Malate. (S)-Malate + CoA <=> Acetyl-CoA + H2O + Glyoxylate (R00472, EC 2.3.3.9). Catalysed by malate synthase: NMQ00_14940.
(6) (S)-Malate <=> Oxaloacetate. (S)-Malate + NAD+ <=> Oxaloacetate + NADH + H+ (R00342, EC 1.1.1.37). Catalysed by malate dehydrogenase: mdh (NMQ00_05840).

## Further reactions
(2S)-Ethylmalonyl-CoA <=> (2R)-Ethylmalonyl-CoA (R09979, EC 5.1.99.1). Catalysed by methylmalonyl-CoA/ethylmalonyl-CoA epimerase: NMQ00_12745.
(S)-Methylmalonyl-CoA => (R)-Methylmalonyl-CoA. (R)-Methylmalonyl-CoA <=> (S)-Methylmalonyl-CoA (R02765, EC 5.1.99.1). Catalysed by methylmalonyl-CoA/ethylmalonyl-CoA epimerase: NMQ00_12745.
2-Phosphoglycolate => Glycolate. 2-Phosphoglycolate + H2O <=> Glycolate + Orthophosphate (R01334, EC 3.1.3.18). Catalysed by phosphoglycolate phosphatase: NMQ00_01655.
Glycolate + Oxygen <=> Glyoxylate + Hydrogen peroxide (R00475, EC 1.1.3.15). Catalysed by glycolate dehydrogenase FAD-linked subunit: NMQ00_02385; glycolate dehydrogenase iron-sulfur subunit: NMQ00_02380.
Hydrogen peroxide => Oxygen. 2 Hydrogen peroxide <=> Oxygen + 2 H2O (R00009, EC 1.11.1.6). Catalysed by catalase: NMQ00_11465, NMQ00_15330.
Glycine => L-Serine. 5,10-Methylenetetrahydrofolate + Glycine + H2O <=> Tetrahydrofolate + L-Serine (R00945, EC 2.1.2.1). Catalysed by glycine hydroxymethyltransferase: NMQ00_02315.
Hydroxypyruvate => D-Glycerate. D-Glycerate + NAD+ <=> Hydroxypyruvate + NADH + H+ (R01388, EC 1.1.1.26). Catalysed by glyoxylate reductase: NMQ00_15210.
Glycine => Ammonia. Glycine + Tetrahydrofolate + NAD+ <=> 5,10-Methylenetetrahydrofolate + Ammonia + CO2 + NADH + H+ (R01221, EC 1.4.1.27). Catalysed by glycine cleavage system P protein (glycine dehydrogenase) subunit 1: gcvPA (NMQ00_06495); glycine cleavage system P protein (glycine dehydrogenase) subunit 2: gcvPB (NMQ00_06500); dihydrolipoyl dehydrogenase: lpdA (NMQ00_06635), lpdA (NMQ00_10130); glycine cleavage system T protein (aminomethyltransferase): gcvT (NMQ00_06490); glycine cleavage system H protein: gcvH (NMQ00_05100).
Glycolate => Glyoxylate. Glycolate + Acceptor <=> Glyoxylate + Reduced acceptor (R00476, EC 1.1.99.14). Catalysed by glycolate dehydrogenase FAD-linked subunit: NMQ00_02385; glycolate dehydrogenase iron-sulfur subunit: NMQ00_02380.
Glycolate <=> Glyoxylate. Glycolate + NAD+ <=> Glyoxylate + NADH + H+ (R00717, EC 1.1.1.26). Catalysed by glyoxylate reductase: NMQ00_15210.
L-Glutamate => L-Glutamine. ATP + L-Glutamate + Ammonia <=> ADP + Orthophosphate + L-Glutamine (R00253, EC 6.3.1.2). Catalysed by glutamine synthetase: glnA (NMQ00_07125), NMQ00_07670.
D-Glycerate => 2-Phospho-D-glycerate. D-Glycerate + ATP <=> 2-Phospho-D-glycerate + ADP (R08572, EC 2.7.1.165). Catalysed by glycerate 2-kinase: NMQ00_02495.
Acetate => Acetyl-CoA. ATP + Acetate + CoA <=> AMP + Diphosphate + Acetyl-CoA (R00235, EC 6.2.1.1). Catalysed by acetyl-CoA synthetase: acsA (NMQ00_05685).
N-Formylderivatives => Formate. L-Formylkynurenine + H2O <=> Formate + L-Kynurenine (R01959, EC 3.5.1.9). Catalysed by arylformamidase: kynB (NMQ00_01420).

## Compounds on the reference map, across all species
Oxygen; CO2; Ammonia; Pyruvate; Acetyl-CoA; L-Glutamate; 2-Oxoglutarate; Hydrogen peroxide; Acetate; Oxaloacetate; Glycine; Succinate; Glyoxylate; L-Aspartate; Formate; L-Glutamine; L-Serine; Succinyl-CoA; Propanoyl-CoA; Glycerone phosphate; Butanoyl-CoA; (S)-Malate; Citrate; Glycolate; Hydroxypyruvate; 3-Phospho-D-glycerate; Oxalate; D-Glycerate; Glycolaldehyde; Isocitrate; Oxalyl-CoA; Acetoacetyl-CoA; cis-Aconitate; meso-Tartaric acid; 2-Phospho-D-glycerate; (S)-Methylmalonyl-CoA; Formyl-CoA; Crotonoyl-CoA; Pentanoyl-CoA; (R,R)-Tartaric acid; Dihydroxyfumarate; 2-Phosphoglycolate; 4-Hydroxy-2-oxoglutarate; 2-Hydroxy-3-oxopropanoate; D-Ribulose 1,5-bisphosphate; (R)-Methylmalonyl-CoA; Ethylene glycol; Mesaconate; 3-Ethylmalate; 3-Oxalomalate; 3-Propylmalate; Formyl phosphate; 2-Hydroxy-3-oxoadipate; 2-Hydroxy-3-oxosuccinate; trans-2,3-Epoxysuccinate; (R)-3-Hydroxybutanoyl-CoA; L-threo-3-Methylaspartate; L-Malyl-CoA; Iminoaspartate; L-erythro-3-Methylmalyl-CoA; 2-Methylfumaryl-CoA; N-Formylderivatives; (2S)-Ethylmalonyl-CoA; (2S)-Methylsuccinyl-CoA; D-erythro-3-Hydroxyaspartate; (2R)-Ethylmalonyl-CoA; D-Ribulose 1-phosphate

## Modules complete in this genome
Glyoxylate cycle (M00012)
Glycine cleavage system (M00621)

## Related pathways
Glycolysis / Gluconeogenesis; Citrate cycle (TCA cycle); Pentose phosphate pathway; Ascorbate and aldarate metabolism; Fatty acid degradation; Purine metabolism; Alanine, aspartate and glutamate metabolism; Glycine, serine and threonine metabolism; Cysteine and methionine metabolism; Pyruvate metabolism; Carbon fixation by Calvin cycle; Vitamin B6 metabolism; Nitrogen metabolism
